EMBL GEMs Sphingomonas panacis DCY99: Putative Transporters
Organism: Sphingomonas panacis DCY99
4 reactions and 1 gene.
The model file names no subsystems; reactions are grouped by the subsystem or pathway that their identifiers have in BiGG, VMH, KEGG or MetaCyc, so a group may be only a fragment of its pathway.

reaction | equation | compartment | EC | gene rule | PMID
D-glucarate transport via proton symport, reversible | D-Glucarate [extracellular space] + H+ [extracellular space] <=> D-Glucarate [cytosol] + H+ [cytosol] | several | - | WP_069205525.1 | -
4-aminobutyrate/glutamate antiport | 4-Aminobutanoate [cytosol] + L-Glutamate [extracellular space] <=> L-Glutamate [cytosol] + 4-Aminobutanoate [extracellular space] | several | - | - | -
3-hydroxycinnamic acid transport via proton symport, reversible | 3-hydroxycinnamic acid [extracellular space] + H+ [extracellular space] <=> 3-hydroxycinnamic acid [cytosol] + H+ [cytosol] | several | - | - | -
3-(3-hydroxyphenyl)propionate transport via proton symport, reversible | 3-(3-hydroxy-phenyl)propionate [extracellular space] + H+ [extracellular space] <=> 3-(3-hydroxy-phenyl)propionate [cytosol] + H+ [cytosol] | several | - | - | -